Riboflavin biosynthesis in Rhizosphaericola mali

Class: Cofactor biosynthesis. Proteins placed by automatic annotation (unreviewed entries).

Sub-pathway: 2-hydroxy-3-oxobutyl phosphate from D-ribulose 5-phosphate
Step 1 of 1: 3,4-dihydroxy-2-butanone-4-phosphate synthase (EC 4.1.99.12); GTP cyclohydrolase II (EC 3.5.4.25). Genes: ribBA (E0W69_011445, A0A5P2G526)
  D-ribulose 5-phosphate = (2S)-2-hydroxy-3-oxobutyl phosphate + formate + H(+) [RHEA:18457]
  GTP + 4 H2O = 2,5-diamino-6-hydroxy-4-(5-phosphoribosylamino)-pyrimidine + formate + 2 phosphate + 3 H(+) [RHEA:23704]

Sub-pathway: 5-amino-6-(D-ribitylamino)uracil from GTP
Step 2 of 4: diaminohydroxyphosphoribosylaminopyrimidine deaminase (EC 3.5.4.26); 5-amino-6-(5-phosphoribosylamino)uracil reductase (EC 1.1.1.193). Genes: ribD (E0W69_019715, A0A5P2G4N0)
  2,5-diamino-6-hydroxy-4-(5-phosphoribosylamino)-pyrimidine + H2O + H(+) = 5-amino-6-(5-phospho-D-ribosylamino)uracil + NH4(+) [RHEA:21868]
  5-amino-6-(5-phospho-D-ribitylamino)uracil + NADP(+) = 5-amino-6-(5-phospho-D-ribosylamino)uracil + NADPH + H(+) [RHEA:17845]

Sub-pathway: riboflavin from 2-hydroxy-3-oxobutyl phosphate and 5-amino-6-(D-ribitylamino)uracil
Step 1 of 2: 6,7-dimethyl-8-ribityllumazine synthase (EC 2.5.1.78). Genes: ribH (E0W69_016020, A0A5P2G850)
  (2S)-2-hydroxy-3-oxobutyl phosphate + 5-amino-6-(D-ribitylamino)uracil = 6,7-dimethyl-8-(1-D-ribityl)lumazine + phosphate + 2 H2O + H(+) [RHEA:26152]
